A KEGG organism pathway
Organism: Leptosomus discolor (cuckoo roller) (Eukaryotes > Animals > Birds > other Telluraves)
The steps and any description are KEGG's general ones. This genome's genes are matched to them by orthology.

Reactions:
Capecitabine (JAN/USP/INN) => 5'-Deoxy-5-fluorocytidine. Capecitabine + H2O <=> 5'-Deoxy-5-fluorocytidine + 1-Pentanol + CO2 (R08220, EC 3.1.1.1). Catalysed by carboxylesterase 1: 104340164; carboxylesterase 2: 104341620.
5'-Deoxy-5-fluorocytidine => Doxifluridine (JP19/INN). 5'-Deoxy-5-fluorocytidine + H2O <=> 5'-Deoxy-5-fluorouridine + Ammonia (R08221, EC 3.5.4.5). Catalysed by cytidine deaminase: CDA (104345669).
Fluorouracil (JP19/USP/INN) => 5,6-Dihydro-5-fluorouracil. 5-FU + NADPH + H+ <=> 5,6-Dihydro-5-fluorouracil + NADP+ (R08226, EC 1.3.1.2). Catalysed by dihydropyrimidine dehydrogenase (NADP+): DPYD (104345914).
5,6-Dihydro-5-fluorouracil => alpha-Fluoro-beta-ureidopropionic acid. 5,6-Dihydro-5-fluorouracil + H2O <=> alpha-Fluoro-beta-ureidopropionic acid (R08227, EC 3.5.2.2). Catalysed by dihydropyrimidinase: DPYS (104340010).
alpha-Fluoro-beta-ureidopropionic acid => alpha-Fluoro-beta-alanine. alpha-Fluoro-beta-ureidopropionic acid + H2O <=> alpha-Fluoro-beta-alanine + CO2 + Ammonia (R08228, EC 3.5.1.6). Catalysed by beta-ureidopropionase: UPB1 (104339936).
Fluorouracil (JP19/USP/INN) <=> 5-Fluorouridine. 5-FU + alpha-D-Ribose 1-phosphate <=> 5-Fluorouridine + Orthophosphate (R08229, EC 2.4.2.3). Catalysed by uridine phosphorylase: UPP2 (104351409), UPP1 (104350469).
5-Fluorouridine => 5-Fluorouridine monophosphate. 5-Fluorouridine + ATP <=> 5-Fluorouridine monophosphate + ADP (R08232, EC 2.7.1.48). Catalysed by uridine kinase: UCK2 (104351539), UCKL1 (104349814), UCK1 (104341038).
5-Fluorouridine monophosphate => 5-Fluorouridine diphosphate. ATP + 5-Fluorouridine monophosphate <=> ADP + 5-Fluorouridine diphosphate (R11891, EC 2.7.4.14). Catalysed by UMP-CMP kinase: CMPK1 (104353946).
5-Fluorouridine diphosphate => 5-Fluorodeoxyuridine diphosphate. 5-Fluorodeoxyuridine diphosphate + Thioredoxin disulfide + H2O <=> 5-Fluorouridine diphosphate + Thioredoxin (R11893, EC 1.17.4.1). Catalysed by ribonucleoside-diphosphate reductase subunit M1: RRM1 (104347597); ribonucleoside-diphosphate reductase subunit M2: RRM2 (104340873), RRM2B (104343208).
5-Fluorodeoxyuridine diphosphate => 5-Fluorodeoxyuridine triphosphate. ATP + 5-Fluorodeoxyuridine diphosphate <=> ADP + 5-Fluorodeoxyuridine triphosphate (R11895, EC 2.7.4.6). Catalysed by nucleoside-diphosphate kinase: 104346322, NME7 (104347700), NME6 (104353526), 104340184.
5-Fluorodeoxyuridine triphosphate => 5-Fluorodeoxyuridine monophosphate. 5-Fluorodeoxyuridine triphosphate + H2O <=> 5-Fluorodeoxyuridine monophosphate + Diphosphate (R11896, EC 3.6.1.23). Catalysed by dUTP diphosphatase: DUT (104352131).
5-Fluorodeoxyuridine monophosphate => 5-Fluorodeoxyuridine diphosphate. ATP + 5-Fluorodeoxyuridine monophosphate <=> ADP + 5-Fluorodeoxyuridine diphosphate (R11892, EC 2.7.4.14). Catalysed by UMP-CMP kinase: CMPK1.
5-Fluorouridine diphosphate => 5-Fluorouridine triphosphate. ATP + 5-Fluorouridine diphosphate <=> ADP + 5-Fluorouridine triphosphate (R11894, EC 2.7.4.6). Catalysed by nucleoside-diphosphate kinase: 104346322, NME7, NME6, 104340184.
Floxuridine (USP/INN) => 5-Fluorodeoxyuridine monophosphate. 5-Fluorodeoxyuridine + ATP <=> 5-Fluorodeoxyuridine monophosphate + ADP (R08233, EC 2.7.1.21). Catalysed by thymidine kinase: TK1 (104340319), TK2 (104341868).
Fluorouracil (JP19/USP/INN) => 5-Fluorouridine monophosphate. 5-FU + 5-Phospho-alpha-D-ribose 1-diphosphate <=> 5-Fluorouridine monophosphate + Diphosphate (R08231, EC 2.4.2.10). Catalysed by uridine monophosphate synthetase: UMPS (104351172).
Mercaptopurine (INN) => 6-Methylmercaptopurine. 6-Mercaptopurine + S-Adenosyl-L-methionine <=> 6-Methylmercaptopurine + S-Adenosyl-L-homocysteine (R08236, EC 2.1.1.67). Catalysed by thiopurine S-methyltransferase: TPMT (104340828).
6-Methylmercaptopurine => 6-Methylthiopurine 5'-monophosphate ribonucleotide. 6-Methylmercaptopurine + 5-Phospho-alpha-D-ribose 1-diphosphate <=> 6-Methylthiopurine 5'-monophosphate ribonucleotide + Diphosphate (R08238, EC 2.4.2.8). Catalysed by hypoxanthine phosphoribosyltransferase: HPRT1 (104346412), 104344120.
Mercaptopurine (INN) => 6-Thioinosine-5'-monophosphate. 6-Mercaptopurine + 5-Phospho-alpha-D-ribose 1-diphosphate <=> 6-Thioinosine-5'-monophosphate + Diphosphate (R08237, EC 2.4.2.8). Catalysed by hypoxanthine phosphoribosyltransferase: HPRT1, 104344120.
6-Thioinosine-5'-monophosphate => 6-Methylthiopurine 5'-monophosphate ribonucleotide. 6-Thioinosine-5'-monophosphate + S-Adenosyl-L-methionine <=> 6-Methylthiopurine 5'-monophosphate ribonucleotide + S-Adenosyl-L-homocysteine (R08239, EC 2.1.1.67). Catalysed by thiopurine S-methyltransferase: TPMT.
6-Thioinosine-5'-monophosphate => 6-Thioxanthine 5'-monophosphate. 6-Thioinosine-5'-monophosphate + NAD+ + H2O <=> 6-Thioxanthine 5'-monophosphate + NADH + H+ (R08240, EC 1.1.1.205). Catalysed by IMP dehydrogenase: IMPDH2 (104345697).
6-Thioxanthine 5'-monophosphate => 6-Thioguanosine monophosphate. 6-Thioxanthine 5'-monophosphate + ATP + L-Glutamine + H2O <=> 6-Thioguanosine monophosphate + AMP + Diphosphate + L-Glutamate (R08244, EC 6.3.5.2). Catalysed by GMP synthase (glutamine-hydrolysing): GMPS (104348021).
6-Thioguanosine monophosphate => 6-Methylthioguanosine monophosphate. 6-Thioguanosine monophosphate + S-Adenosyl-L-methionine <=> 6-Methylthioguanosine monophosphate + S-Adenosyl-L-homocysteine (R08246, EC 2.1.1.67). Catalysed by thiopurine S-methyltransferase: TPMT.
6-Mercaptopurine ribonucleoside triphosphate => 6-Thioinosine-5'-monophosphate. 6-Mercaptopurine ribonucleoside triphosphate + H2O <=> 6-Thioinosine-5'-monophosphate + Diphosphate (R08243, EC 3.6.1.66). Catalysed by XTP/dITP diphosphohydrolase: ITPA (104347843).
Tioguanine (INN) => 6-Thioguanosine monophosphate. Thioguanine + 5-Phospho-alpha-D-ribose 1-diphosphate <=> 6-Thioguanosine monophosphate + Diphosphate (R08245, EC 2.4.2.8). Catalysed by hypoxanthine phosphoribosyltransferase: HPRT1, 104344120.
Isoniazid (JP19/USP/INN) => N-Acetylisoniazid. Acetyl-CoA + Isoniazid <=> CoA + N-Acetylisoniazid (R08248, EC 2.3.1.5). Catalysed by arylamine N-acetyltransferase: 104339725, 104340516, 104340115, 104340225.
N-Acetylisoniazid => Isonicotinic acid + Acetylhydrazine. N-Acetylisoniazid + H2O <=> Acetylhydrazine + Isonicotinic acid (R08249, EC 3.1.1.1). Catalysed by carboxylesterase 1: 104340164.
Acetylhydrazine => N,N'-Diacetylhydrazine. Acetyl-CoA + Acetylhydrazine <=> CoA + N,N'-Diacetylhydrazine (R08250, EC 2.3.1.5). Catalysed by arylamine N-acetyltransferase: 104339725, 104340516, 104340115, 104340225.
Hydrazine => Acetylhydrazine. Acetyl-CoA + Hydrazine <=> CoA + Acetylhydrazine (R11902, EC 2.3.1.5). Catalysed by arylamine N-acetyltransferase: 104339725, 104340516, 104340115, 104340225.
Hepatotoxins => R-S-Glutathione. Hepatotoxins + Glutathione <=> R-S-Glutathione (R11905, EC 2.5.1.18). Catalysed by glutathione S-transferase: MGST1 (104350836), 104350960, GSTO1 (104351385), 104339925, 104339735, 104341577, 104340974, 104341134, MGST3 (104339995), MGST2 (104350501).
Isoniazid (JP19/USP/INN) => Hydrazine + Isonicotinic acid. Isoniazid + H2O <=> Isonicotinic acid + Hydrazine (R08251, EC 3.1.1.1). Catalysed by carboxylesterase 1: 104340164.
Irinotecan (INN) => SN-38. Irinotecan + H2O <=> SN-38 + 1,4'-Bipiperidine-1'-carboxylic acid (R08255, EC 3.1.1.1). Catalysed by carboxylesterase 1: 104340164; carboxylesterase 2: 104341620.
SN-38 => SN38 glucuronide. SN-38 + UDP-glucuronate <=> SN38 glucuronide + UDP (R08259, EC 2.4.1.17). Catalysed by glucuronosyltransferase: 104345904, 104345905, 104347211, 104347214, 104352703, UGT2A2 (104345263).
SN38 glucuronide => SN-38. SN38 glucuronide + H2O <=> SN-38 + D-Glucuronate (R08260, EC 3.2.1.31). Catalysed by beta-glucuronidase: 104351502.
NPC => SN-38. NPC + H2O <=> SN-38 + 4-Amino-1-piperidinecarboxylic acid (R08258, EC 3.1.1.1). Catalysed by carboxylesterase 1: 104340164; carboxylesterase 2: 104341620.
Isoniazid (JP19/USP/INN) => Isonicotinoyl radical. Isoniazid + Hydrogen peroxide <=> Isonicotinoyl radical + Diimine + 2 H2O (R11906, EC 1.11.2.2). Catalysed by myeloperoxidase: 104352898, 104352899.

Name of this pathway: Drug metabolism - other enzymes - Leptosomus discolor (cuckoo roller)
KEGG pathway ldi00983
Class: Metabolism > Xenobiotics biodegradation and metabolism
